octane oxidation in Enterocloster clostridioformis
Subsystem of YL32 (AGStecher/OMM12-Resource), a genome-scale metabolic model of Enterocloster clostridioformis. It holds 58 reactions and 1 gene.

1. 2,5-dioxopentanoate:NADP+ 5-oxidoreductase (rxn00196_c0), EC 1.2.1.3, 1.1.1.70
   H2O + NADP + 2,5-Dioxopentanoate <-> 2 H+ + 2-Oxoglutarate + NADPH  (cytosol)
   Genes: QQR03842_1

2. Acetaldehyde:NAD+ oxidoreductase (rxn00506_c0), EC 1.2.1.3, 1.1.1.70
   H2O + NAD + Acetaldehyde -> 2 H+ + NADH + Acetate  (cytosol)
   Genes: QQR03842_1

3. 3-aminopropanal:NAD+ oxidoreductase (rxn00653_c0), EC 1.2.1.3, 1.1.1.70
   2 H+ + NADH + beta-Alanine <-> H2O + NAD + 3-Aminopropanal  (cytosol)
   Genes: QQR03842_1

4. Butanoate:CoA ligase (AMP-forming) (rxn00873_c0), EC 6.2.1.3
   ATP + CoA + Butyrate -> PPi + H+ + AMP + Butyryl-CoA  (cytosol)

5. Palmitate:CoA ligase (AMP-forming) (rxn00947_c0), EC 6.2.1.3
   ATP + CoA + Palmitate -> PPi + H+ + AMP + Palmitoyl-CoA  (cytosol)

6. D-Glyceraldehyde:NAD+ oxidoreductase (rxn01286_c0), EC 1.2.1.3, 1.1.1.70
   H2O + NAD + D-Glyceraldehyde -> 2 H+ + NADH + Glycerate  (cytosol)
   Genes: QQR03842_1

7. 4-Aminobutyraldehyde:NAD+ oxidoreductase (rxn01459_c0), EC 1.2.1.3, 1.1.1.70
   H2O + NADP + 4-Aminobutanal -> 2 H+ + NADPH + GABA  (cytosol)
   Genes: QQR03842_1

8. 4-aminobutanal:NAD+ 1-oxidoreductase (rxn01851_c0), EC 1.2.1.3, 1.1.1.70
   H2O + NAD + 4-Aminobutanal -> 2 H+ + NADH + GABA  (cytosol)
   Genes: QQR03842_1

9. Indole-3-acetaldehyde:NAD+ oxidoreductase (rxn01937_c0), EC 1.2.1.3, 1.1.1.70
   H2O + NAD + Indoleacetaldehyde <-> 2 H+ + NADH + Indoleacetate  (cytosol)
   Genes: QQR03842_1

10. 2-Propyn-1-al:NAD+ oxidoreductase (rxn02106_c0), EC 1.2.1.3, 1.1.1.70
   H2O + NAD + 2-Propyn-1-al <-> 2 H+ + NADH + Propynoate  (cytosol)
   Genes: QQR03842_1

11. D-Glucuronolactone:NAD+ oxidoreductase (rxn02122_c0), EC 1.2.1.3, 1.1.1.70
   2 H2O + NAD + Glucurone -> 3 H+ + NADH + D-Glucarate  (cytosol)
   Genes: QQR03842_1

12. 4-Trimethylammoniobutanal:NAD+ 1-oxidoreductase (rxn02350_c0), EC 1.2.1.3, 1.1.1.70
   H2O + NAD + 4-Trimethylammoniobutanal <-> 2 H+ + NADH + gamma-butyrobetaine  (cytosol)
   Genes: QQR03842_1

13. 3,4-Dihydroxyphenylacetaldehyde:NAD+ oxidoreductase (rxn02364_c0), EC 1.2.1.3, 1.1.1.70
   H2O + NAD + Protocatechuatealdehyde <-> 2 H+ + NADH + Homoprotocatechuate  (cytosol)
   Genes: QQR03842_1

14. (S)-Methylmalonate semialdehyde:NAD+ oxidoreductase (rxn02729_c0), EC 1.2.1.3, 1.1.1.70
   H2O + NAD + 3-Oxo-2-methylpropanoate <-> 2 H+ + NADH + Methylmalonate  (cytosol)
   Genes: QQR03842_1

15. Imidazole acetaldehyde:NAD+ oxidoreductase (rxn02853_c0), EC 1.2.1.3, 1.1.1.70
   H2O + NAD + Imidazole acetaldehyde <-> 2 H+ + NADH + 4-Imidazoleacetate  (cytosol)
   Genes: QQR03842_1

16. 3alpha,7alpha-Dihydroxy-5beta-cholestan-26-al:NAD+ oxidoreductase (rxn03106_c0), EC 1.2.1.3, 1.1.1.70
   H2O + NAD + 3alpha,7alpha-Dihydroxy-5beta-cholestan-26-al <-> 2 H+ + NADH + 3alpha,7alpha-Dihydroxy-5beta-cholestanate  (cytosol)
   Genes: QQR03842_1

17. 3,4-Dihydroxymandelaldehyde:NAD+ oxidoreductase (rxn03335_c0), EC 1.2.1.3, 1.1.1.70
   H2O + NAD + 3,4-Dihydroxymandelaldehyde <-> 2 H+ + NADH + Dihydroxymandelic acid  (cytosol)
   Genes: QQR03842_1

18. 3-Methoxy-4-hydroxyphenylglycolaldehyde:NAD+ oxidoreductase (rxn03343_c0), EC 1.2.1.3, 1.1.1.70
   H2O + NAD + 3-Methoxy-4-hydroxyphenylglycolaldehyde <-> 2 H+ + NADH + Vanillylmandelic acid  (cytosol)
   Genes: QQR03842_1

19. 5-Hydroxyindoleacetaldehyde:NAD+ oxidoreductase (rxn03354_c0), EC 1.2.1.3, 1.1.1.70
   H2O + NAD + 5-Hydroxyindoleacetaldehyde <-> 2 H+ + NADH + 5-Hydroxyindoleacetate  (cytosol)
   Genes: QQR03842_1

20. N4-Acetylaminobutanal:NAD+ oxidoreductase (rxn03423_c0), EC 1.2.1.3, 1.1.1.70
   H2O + NAD + N4-Acetylaminobutanal <-> 2 H+ + NADH + 4-Acetamidobutanoate  (cytosol)
   Genes: QQR03842_1

21. Chloroacetaldehyde:NAD+ oxidoreductase (rxn03598_c0), EC 1.2.1.3, 1.1.1.70
   H2O + NAD + 2-Chloroethanal <-> 2 H+ + NADH + Chloroacetic acid  (cytosol)
   Genes: QQR03842_1

22. Aldehyde:NAD+ oxidoreductase (rxn04234_c0), EC 1.2.1.3, 1.1.1.70
   H2O + NAD + Perillaldehyde <-> 2 H+ + NADH + Perillic acid  (cytosol)
   Genes: QQR03842_1

23. FACOAL140(ISO) (rxn05247_c0), EC 6.2.1.3
   ATP + CoA + fa1 -> PPi + AMP + fa1coa  (cytosol)

24. FACOAL150(anteiso) (rxn05248_c0), EC 6.2.1.3
   ATP + CoA + fa4 -> PPi + AMP + fa4coa  (cytosol)

25. FACOAL150(ISO) (rxn05249_c0), EC 6.2.1.3
   ATP + CoA + fa3 -> PPi + AMP + fa3coa  (cytosol)

26. FACOAL160(ISO) (rxn05250_c0), EC 6.2.1.3
   ATP + CoA + fa6 -> PPi + AMP + fa6coa  (cytosol)

27. FACOAL170(anteiso) (rxn05251_c0), EC 6.2.1.3
   ATP + CoA + fa12 -> PPi + AMP + fa12coa  (cytosol)

28. FACOAL170(ISO) (rxn05252_c0), EC 6.2.1.3
   ATP + CoA + fa11 -> PPi + AMP + fa11coa  (cytosol)

29. acyl-coenzyme A ligase (rxn05736_c0), EC 6.2.1.3
   ATP + CoA + Myristic acid -> PPi + H+ + AMP + Myristoyl-CoA  (cytosol)

30. Rubredoxin:NAD+ oxidoreductase (rxn06071_c0), EC 1.18.1.3
   H+ + NAD + 2 Reduced rubredoxin <-> NADH + 2 Oxidized rubredoxin  (cytosol)

31. fatty-acid-CoA ligase (decanoate transport via vectoral Co-A coupling) (rxn08448_c0), EC 6.2.1.3
   ATP [cytosol] + CoA [cytosol] + H+ [extracellular space] + Decanoate [extracellular space] -> PPi [cytosol] + 2 H+ [cytosol] + AMP [cytosol] + Decanoyl-CoA [cytosol]

32. fatty-acid-CoA ligase (dodecanoate transport via vectoral Co-A coupling) (rxn08449_c0), EC 6.2.1.3
   ATP [cytosol] + CoA [cytosol] + H+ [extracellular space] + ddca [extracellular space] -> PPi [cytosol] + 2 H+ [cytosol] + AMP [cytosol] + Lauroyl-CoA [cytosol]

33. fatty-acid-CoA ligase (tetradecanoate transport via vectoral Co-A coupling) (rxn08450_c0), EC 6.2.1.3
   ATP [cytosol] + CoA [cytosol] + H+ [extracellular space] + Myristic acid [extracellular space] -> PPi [cytosol] + 2 H+ [cytosol] + AMP [cytosol] + Myristoyl-CoA [cytosol]

34. fatty-acid-CoA ligase (tetradecenoate transport via vectoral Co-A coupling) (rxn08451_c0), EC 6.2.1.3
   ATP [cytosol] + CoA [cytosol] + H+ [extracellular space] + tetradecenoate [extracellular space] -> PPi [cytosol] + H+ [cytosol] + AMP [cytosol] + Tetradecenoyl-CoA [cytosol]

35. fatty-acid-CoA ligase (hexadecanoate transport via vectoral Co-A coupling) (rxn08452_c0), EC 6.2.1.3
   ATP [cytosol] + CoA [cytosol] + H+ [extracellular space] + Palmitate [extracellular space] -> PPi [cytosol] + 2 H+ [cytosol] + AMP [cytosol] + Palmitoyl-CoA [cytosol]

36. fatty-acid-CoA ligase (hexadecenoate transport via vectoral Co-A coupling) (rxn08453_c0), EC 6.2.1.3
   ATP [cytosol] + CoA [cytosol] + H+ [extracellular space] + hexadecenoate [extracellular space] -> PPi [cytosol] + H+ [cytosol] + AMP [cytosol] + Hexadecenoyl-CoA [cytosol]

37. fatty-acid-CoA ligase (octadecanoate transport via vectoral Co-A coupling) (rxn08454_c0), EC 6.2.1.3
   ATP [cytosol] + CoA [cytosol] + H+ [extracellular space] + ocdca [extracellular space] -> PPi [cytosol] + 2 H+ [cytosol] + AMP [cytosol] + strcoa [cytosol]

38. fatty-acid-CoA ligase (octadecenoate transport via vectoral Co-A coupling) (rxn08455_c0), EC 6.2.1.3
   ATP [cytosol] + CoA [cytosol] + H+ [extracellular space] + octadecenoate [extracellular space] -> PPi [cytosol] + H+ [cytosol] + AMP [cytosol] + Octadecenoyl-CoA [cytosol]

39. fatty-acid-CoA ligase (hexanoate transport via vectoral Co-A coupling) (rxn08456_c0), EC 6.2.1.3
   ATP [cytosol] + CoA [cytosol] + H+ [extracellular space] + Hexanoate [extracellular space] -> PPi [cytosol] + 2 H+ [cytosol] + AMP [cytosol] + Hexanoyl-CoA [cytosol]

40. fatty-acid-CoA ligase (octanoate transport via vectoral Co-A coupling) (rxn08457_c0), EC 6.2.1.3
   ATP [cytosol] + CoA [cytosol] + H+ [extracellular space] + octanoate [extracellular space] -> PPi [cytosol] + 2 H+ [cytosol] + AMP [cytosol] + Octanoyl-CoA [cytosol]

41. fatty-acid--CoA ligase (octadecynoate) (rxn09447_c0), EC 6.2.1.3
   ATP + CoA + octadecynoate -> PPi + AMP + Octadecynoyl-CoA  (cytosol)

42. acyl-coenzyme A ligase (rxn09449_c0), EC 6.2.1.3
   ATP + CoA + ocdca -> PPi + H+ + AMP + strcoa  (cytosol)

43. acyl-coenzyme A ligase (rxn09452_c0), EC 6.2.1.3
   ATP + CoA + ddca -> PPi + H+ + AMP + Lauroyl-CoA  (cytosol)

44. fatty-acid--CoA ligase (decanoate), peroxisomal (rxn09453_c0), EC 6.2.1.3
   ATP + CoA + Decanoate -> PPi + H+ + AMP + Decanoyl-CoA  (cytosol)

45. 1-octanal dehydrogenase (NAD+) (rxn09975_c0), EC 1.2.1.3, 1.1.1.70
   H2O + NAD + octanal <-> 2 H+ + NADH + octanoate  (cytosol)
   Genes: QQR03842_1

46. octanoyl-CoA ligase (rxn09444_c0), EC 6.2.1.3
   ATP + CoA + octanoate -> PPi + H+ + AMP + Octanoyl-CoA  (cytosol)

47. fatty aldehyde dehydrogenase (rxn19124_c0), EC 1.2.1.3, 1.1.1.70
   H2O + NAD + 1-Octanal <-> 2 H+ + NADH + octanoate  (cytosol)
   Genes: QQR03842_1

48. fatty-acid--CoA ligase (Iso-C16:1) (rxn10019_c0), EC 6.2.1.3
   ATP + CoA + Fatty acid (Iso-C16:1) <-> PPi + H+ + AMP + Iso-C16:1 CoA  (cytosol)

49. fatty-acid--CoA ligase (anteiso-C17:1) (rxn10020_c0), EC 6.2.1.3
   ATP + CoA + Fatty acid (Anteiso-C17:1) <-> PPi + H+ + AMP + Anteiso-C17:1 CoA  (cytosol)

50. fatty-acid--CoA ligase (Iso-C17:1) (rxn10021_c0), EC 6.2.1.3
   ATP + CoA + Fatty acid (Iso-C17:1) <-> PPi + H+ + AMP + Iso-C17:1 CoA  (cytosol)

51. fatty-acid--CoA ligase (Iso-C14:0) (rxn10404_c0), EC 6.2.1.3
   ATP + CoA + fa1 -> PPi + AMP + Iso-C14:0 CoA  (cytosol)

52. fatty-acid--CoA ligase (anteiso-C15:0) (rxn10405_c0), EC 6.2.1.3
   ATP + CoA + fa4 -> PPi + AMP + Anteiso-C15:0 CoA  (cytosol)

53. fatty-acid--CoA ligase (Iso-C15:0) (rxn10406_c0), EC 6.2.1.3
   ATP + CoA + fa3 -> PPi + AMP + Iso-C15:0 CoA  (cytosol)

54. fatty-acid--CoA ligase (Iso-C16:0) (rxn10407_c0), EC 6.2.1.3
   ATP + CoA + fa6 -> PPi + AMP + Iso-C16:0 CoA  (cytosol)

55. fatty-acid--CoA ligase (Iso-C17:0) (rxn10409_c0), EC 6.2.1.3
   ATP + CoA + fa11 -> PPi + AMP + Iso-C17:0 CoA  (cytosol)

56. acyl coa transferase (c18:1(c9)) (rxn12282_c0), EC 6.2.1.3
   ATP + CoA + Oleate -> PPi + H+ + AMP + cis-octadec-9-enoyl-coa  (cytosol)

57. 3-Butyn-1-al:NAD+ oxidoreductase (rxn33160_c0), EC 1.2.1.3, 1.1.1.70
   H2O + NAD + 3-Butyn-1-al <-> 2 H+ + NADH + 3-Butynoate  (cytosol)
   Genes: QQR03842_1

58. ALDEHYDE DEHYDROGENASE (rxn38862_c0), EC 1.2.1.3, 1.1.1.70
   H2O + NAD + 2-Oxopropanal -> 2 H+ + Pyruvate + NADH  (cytosol)
   Genes: QQR03842_1